Organism: Rattus norvegicus (translated from human by orthology)
Evidence: text mining, prediction, high-throughput screens or automatic expansion of pathway diagrams; not curated as such by hand

Text-mined or predicted regulation:
- Transcription factors without a cited paper, each regulates transcription of [this gene product]: A0A8I6GBK7, A6IHU9, A6ILF7, A6K7B1, Arnt, B0BMU5, Bmal1, Lhx2, Mafb, Nme2, Onecut1, Otx2, Pax6, Pou4f2, Zfp1007l1, Zfp273l-ps1 [ReMap, DoRothEA confidence D]; E2f4 [RegNetwork, TRED, DoRothEA confidence D]; Eomes [ARACNe-GTEx, ReMap, DoRothEA confidence C]

Target: Ppp2r2b
Identifier: Z4YNW7